Alpha-ribazole biosynthesis in Rhodoferax fermentans

Class: Nucleoside biosynthesis. Proteins placed by automatic annotation (unreviewed entries).

Sub-pathway: alpha-ribazole from 5,6-dimethylbenzimidazole
Step 1 of 2: nicotinate-nucleotide--dimethylbenzimidazole phosphoribosyltransferase (EC 2.4.2.21). Genes: cobT (RF819_17585, A0A1T1AVY2)
  5,6-dimethylbenzimidazole + nicotinate beta-D-ribonucleotide = alpha-ribazole 5'-phosphate + nicotinate + H(+) [RHEA:11196]
